EMBL GEMs Salinimicrobium xinjiangense DSM 19287: Inorganic Ion Transport and Metabolism
Organism: Salinimicrobium xinjiangense DSM 19287
27 reactions and 16 genes.
The model file names no subsystems; reactions are grouped by the subsystem or pathway that their identifiers have in BiGG, VMH, KEGG or MetaCyc, so a group may be only a fragment of its pathway.

reaction | equation | compartment | EC | gene rule | PMID
CAt6pp: Calcium / sodium antiporter (1:1) | Calcium [cytosol] + Sodium [periplasm] <=> Sodium [cytosol] + Calcium [periplasm] | several | - | WP_029038603.1 | -
CLt3_2pp: Chloride transport out via proton antiport (2:1) (periplasm) | H+ [cytosol] + 2 Chloride [periplasm] => 2 Chloride [cytosol] + H+ [periplasm] | several | - | WP_029038226.1 | -
CU1Opp: Cuprous Oxidase (Cu+1) | 4 Cu+ + 4 H+ + O2 => 4 Cu2+ + 2 H2O | periplasm | 1.16.3 | WP_029038214.1 | -
CU2tpp: Copper transport in via permease (no H+) | Cu2+ [periplasm] => Cu2+ [cytosol] | several | - | WP_029036280.1 | -
FE2abcpp: Iron (II) transport via ABC system (periplasm) | ATP [cytosol] + H2O [cytosol] + Fe2+ [periplasm] => ADP [cytosol] + Fe2+ [cytosol] + H+ [cytosol] + Phosphate [cytosol] | several | - | WP_029038887.1 | -
FE2tpp: Iron (+2) transport in via permease (no H+) | Fe2+ [periplasm] => Fe2+ [cytosol] | several | - | WP_029036280.1 | -
FEROpp: Ferroxidase | 4 Fe2+ + 4 H+ + O2 => 4 Fe3+ + 2 H2O | periplasm | 1.16.3.1 | WP_029038214.1 | -
FE3abcpp: Iron (III) transport via ABC system (periplasm to cytoplasm) | ATP [cytosol] + H2O [cytosol] + Fe3+ [periplasm] => ADP [cytosol] + Fe3+ [cytosol] + H+ [cytosol] + Phosphate [cytosol] | several | 3.6.3.30 | WP_029037746.1 and WP_029037748.1 and WP_037373904.1 | -
MG2uabcpp: Magnesium (Mg+2) ABC transporter (ubtake, periplasm) | ATP [cytosol] + H2O [cytosol] + Magnesium [periplasm] => ADP [cytosol] + H+ [cytosol] + Magnesium [cytosol] + Phosphate [cytosol] | several | 3.6.3.2 | WP_029038738.1 or WP_037373744.1 | -
NAt3pp: Sodium transport out via proton antiport (cytoplasm to periplasm) | Sodium [cytosol] + H+ [periplasm] => H+ [cytosol] + Sodium [periplasm] | several | - | WP_029036393.1 or WP_029036394.1 | -
NH4tpp: Ammonia reversible transport (periplasm) | Ammonium [periplasm] <=> Ammonium [cytosol] | several | - | none (spontaneous) | -
NI2t3pp: Nickle (Ni+2) transport out via proton antiport (periplasm) | Nickel [cytosol] + H+ [periplasm] => H+ [cytosol] + Nickel [periplasm] | several | - | WP_029036854.1 | -
NO3t7pp: Nitrate transport in via nitrite antiport (periplasm) | Nitrite [cytosol] + Nitrate [periplasm] => Nitrate [cytosol] + Nitrite [periplasm] | several | - | - | -
NOtpp: NO transport (diffusion) | Nitric oxide [periplasm] <=> Nitric oxide [cytosol] | several | - | none (spontaneous) | -
O2tpp: O2 transport via diffusion (periplasm) | O2 [periplasm] <=> O2 [cytosol] | several | - | none (spontaneous) | -
SO4t2pp: Sulfate transport in via proton symport (periplasm to cytoplasm) | H+ [periplasm] + Sulfate [periplasm] => H+ [cytosol] + Sulfate [cytosol] | several | - | - | -
TSULabcpp: Thiosulfate transport via ABC system (periplasm) | ATP [cytosol] + H2O [cytosol] + Thiosulfate [periplasm] => ADP [cytosol] + H+ [cytosol] + Phosphate [cytosol] + Thiosulfate [cytosol] | several | 3.6.3.25 | - | -
CD2t3pp: Cadmium (Cd+2) transport out via proton antiport (periplasm) | Cadmium [cytosol] + H+ [periplasm] => H+ [cytosol] + Cadmium [periplasm] | several | - | WP_029036854.1 | -
CD2tpp: Cadmium (+2) transport in via permease (no H+) | Cadmium [periplasm] => Cadmium [cytosol] | several | - | WP_029036280.1 | -
COBALT2t3pp: Cobalt (Co+2) transport out via proton antiport (periplasm) | Co2+ [cytosol] + H+ [periplasm] => H+ [cytosol] + Co2+ [periplasm] | several | - | WP_029036854.1 | -
COBALT2tpp: Cobalt transport in via permease (no H+) | Co2+ [periplasm] => Co2+ [cytosol] | several | - | WP_029036280.1 | -
Kt2pp: Potassium transport in via proton symport (periplasm) | H+ [periplasm] + Potassium [periplasm] => H+ [cytosol] + Potassium [cytosol] | several | - | WP_029038314.1 or (WP_029038314.1 and WP_029038315.1) | -
Kt3pp: Potassium transport out via proton antiport (periplasm) | Potassium [cytosol] + H+ [periplasm] => H+ [cytosol] + Potassium [periplasm] | several | - | WP_029036881.1 | -
MN2t3pp: Manganese (Mn+2) transport out via proton antiport (periplasm) | Mn2+ [cytosol] + H+ [periplasm] => H+ [cytosol] + Mn2+ [periplasm] | several | - | WP_029036854.1 | -
MN2tpp: Manganese transport in via permease (no H+) | Mn2+ [periplasm] => Mn2+ [cytosol] | several | - | WP_029036280.1 | -
ZN2t3pp: Zinc (Zn+2) transport out via proton antiport (periplasm) | Zinc [cytosol] + H+ [periplasm] => H+ [cytosol] + Zinc [periplasm] | several | - | WP_029036854.1 | -
ZN2tpp: Zinc transport in via permease (no H+) | Zinc [periplasm] => Zinc [cytosol] | several | - | WP_029036280.1 | -